Glyoxylate cycle in Rhodopila globiformis

Class: Carbohydrate metabolism. Proteins placed by automatic annotation (unreviewed entries).

Sub-pathway: (S)-malate from isocitrate
Step 2 of 2: malate synthase (EC 2.3.3.9). Genes: glcB (CCS01_02335, A0A2S6NNF9)
  glyoxylate + acetyl-CoA + H2O = (S)-malate + CoA + H(+) [RHEA:18181]
